# Proteasome - Agaricus bisporus var. burnettii JB137-S8
KEGG pathway abp03050
Organism: Agaricus bisporus var. burnettii JB137-S8 (Eukaryotes > Fungi > Basidiomycetes > Agaricomycetes)
Genes are placed on KEGG's reference pathway by orthology. The organism may not use every step.
Class: Genetic Information Processing > Folding, sorting and degradation

Genes:
  AGABI1DRAFT_116785 (AGABI1DRAFT116785): hypothetical protein [K03033]
  AGABI1DRAFT_81883 (AGABI1DRAFT81883): hypothetical protein [K03035]
  AGABI1DRAFT_97335 (AGABI1DRAFT97335): hypothetical protein [K03036]
  AGABI1DRAFT_82126 (AGABI1DRAFT82126): hypothetical protein [K03037]
  AGABI1DRAFT_97319 (AGABI1DRAFT97319): hypothetical protein [K03038]
  AGABI1DRAFT_115708 (AGABI1DRAFT115708): hypothetical protein [K03039]
  AGABI1DRAFT_113587 (AGABI1DRAFT113587): hypothetical protein [K03030]
  AGABI1DRAFT_113400 (AGABI1DRAFT113400): hypothetical protein [K03031]
  AGABI1DRAFT_114937 (AGABI1DRAFT114937): hypothetical protein [K10881]
  AGABI1DRAFT_112251 (AGABI1DRAFT112251): hypothetical protein [K03029]
  AGABI1DRAFT_116255 (AGABI1DRAFT116255): hypothetical protein [K03028]
  AGABI1DRAFT_117014 (AGABI1DRAFT117014): hypothetical protein [K03032]
  AGABI1DRAFT_113977 (AGABI1DRAFT113977): hypothetical protein [K06691]
  AGABI1DRAFT_82604 (AGABI1DRAFT82604): hypothetical protein [K03061]
  AGABI1DRAFT_114231 (AGABI1DRAFT114231): hypothetical protein [K03062]
  AGABI1DRAFT_115807 (AGABI1DRAFT115807): hypothetical protein [K03066]
  AGABI1DRAFT_111952 (AGABI1DRAFT111952): hypothetical protein [K03064]
  AGABI1DRAFT_113879 (AGABI1DRAFT113879): hypothetical protein [K03065]
  AGABI1DRAFT_89665 (AGABI1DRAFT89665): hypothetical protein [K03063]
  AGABI1DRAFT_110733 (AGABI1DRAFT110733): hypothetical protein [K06698]
  AGABI1DRAFT_32025 (AGABI1DRAFT32025): hypothetical protein [K06699]
  AGABI1DRAFT_50566 (AGABI1DRAFT50566): hypothetical protein [K06699]
  AGABI1DRAFT_116221 (AGABI1DRAFT116221): hypothetical protein [K02730; EC 3.4.25.1]
  AGABI1DRAFT_73502 (AGABI1DRAFT73502): hypothetical protein [K02726; EC 3.4.25.1]
  AGABI1DRAFT_64309 (AGABI1DRAFT64309): hypothetical protein [K02728; EC 3.4.25.1]
  AGABI1DRAFT_111423 (AGABI1DRAFT111423): hypothetical protein [K02731; EC 3.4.25.1]
  AGABI1DRAFT_110820 (AGABI1DRAFT110820): hypothetical protein [K02729; EC 3.4.25.1]
  AGABI1DRAFT_113601 (AGABI1DRAFT113601): hypothetical protein [K02725; EC 3.4.25.1]
  AGABI1DRAFT_127877 (AGABI1DRAFT127877): hypothetical protein [K02727; EC 3.4.25.1]
  AGABI1DRAFT_57725 (AGABI1DRAFT57725): hypothetical protein [K02738; EC 3.4.25.1]
  AGABI1DRAFT_116265 (AGABI1DRAFT116265): hypothetical protein [K02739; EC 3.4.25.1]
  AGABI1DRAFT_110664 (AGABI1DRAFT110664): hypothetical protein [K02735; EC 3.4.25.1]
  AGABI1DRAFT_114444 (AGABI1DRAFT114444): hypothetical protein [K02734; EC 3.4.25.1]
  AGABI1DRAFT_111072 (AGABI1DRAFT111072): hypothetical protein [K02737; EC 3.4.25.1]
  AGABI1DRAFT_113835 (AGABI1DRAFT113835): hypothetical protein [K02732; EC 3.4.25.1]
  AGABI1DRAFT_43707 (AGABI1DRAFT43707): hypothetical protein [K02736; EC 3.4.25.1]
  AGABI1DRAFT_113376 (AGABI1DRAFT113376): hypothetical protein [K06700]
